DUMP biosynthesis in Natrinema hispanicum

Class: Pyrimidine metabolism. Proteins placed by automatic annotation (unreviewed entries).

Sub-pathway: dUMP from dCTP (dUTP route)
Step 1 of 2: dCTP deaminase (EC 3.5.4.13). Genes: dcd (SAMN04488694_10727, A0A1G6QFU2)
  dCTP + H2O + H(+) = dUTP + NH4(+) [RHEA:22680]
